Organism: Homo sapiens

Components:
1. COPE (Coatomer subunit epsilon, UniProt O14579)
2. COPB2 (Coatomer subunit beta', UniProt P35606)
3. ARCN1 (Coatomer subunit delta, UniProt P48444)
4. COPB1 (Coatomer subunit beta, UniProt P53618)
5. COPA (Coatomer subunit alpha, UniProt P53621)
6. COPZ1 (Coatomer subunit zeta-1, UniProt P61923)
7. SACM1L (Phosphatidylinositol-3-phosphatase SAC1, UniProt Q9NTJ5)
8. COPZ2 (Coatomer subunit zeta-2, UniProt Q9P299)
9. COPG2 (Coatomer subunit gamma-2, UniProt Q9UBF2)
10. COPG1 (Coatomer subunit gamma-1, UniProt Q9Y678)

hu.MAP: huMAP3_04405.1
Evidence: machine learning method evidence used in automatic assertion (ECO:0008004)

Complex: Predicted complex ARCN1-COPA-COPB1-COPB2 and others
Complex Portal accession: CPX-17994